One subsystem of Gut microbiome atlas model msp_1568, a genome-scale metabolic model of unclassified Prevotella (metagenomic species pangenome msp_1568): 160 reactions.
The model file names no subsystems; reactions are grouped by the subsystem or pathway that their identifiers have in BiGG, VMH, KEGG or MetaCyc, so a group may be only a fragment of its pathway.

1. cytochrome-c reductase (ubiquinol8: 4 protons translocated), EC 1.10.2.2
   2 H+ [cytosol] + 2 Cytochrome c3+ [cytosol] + Ubiquinol-8 [cytosol] => 2 Cytochrome c2+ [cytosol] + Ubiquinone-8 [cytosol] + 4 H+ [extracellularC]

2. t_Cl
   Cl- [boundary] <=> Cl- [cytosol]

3. t_Sulfate
   Sulfate [boundary] <=> Sulfate [cytosol]

4. t_Cu2+
   Cu2+ [boundary] <=> Cu2+ [cytosol]

5. t_Mg
   Mg [boundary] <=> Mg [cytosol]

6. t_Ca2+
   Ca2+ [boundary] <=> Ca2+ [cytosol]

7. t_NH3
   NH3 [boundary] <=> NH3 [cytosol]

8. t_H2O
   H2O [boundary] <=> H2O [cytosol]

9. t_Biomass
   Biomass [boundary] <=> Biomass [cytosol]

10. t_Butyrate
   Butyrate [boundary] <=> Butyrate [cytosol]

11. t_D-Lactate
   D-Lactate [boundary] <=> D-Lactate [cytosol]

12. t_Ethanol
   Ethanol [boundary] <=> Ethanol [cytosol]

13. t_Formate
   Formate [boundary] <=> Formate [cytosol]

14. t_Nitrite
   Nitrite [boundary] <=> Nitrite [cytosol]

15. t_Phosphate
   Phosphate [boundary] <=> Phosphate [cytosol]

16. t_Propionate
   Propionate [boundary] <=> Propionate [cytosol]

17. t_O2
   O2 [boundary] <=> O2 [cytosol]

18. t_D-Glucose
   D-Glucose [boundary] <=> D-Glucose [cytosol]

19. t_CO2
   CO2 [boundary] <=> CO2 [cytosol]

20. t_Acetate
   Acetate [boundary] <=> Acetate [cytosol]

21. t_Succinate
   Succinate [boundary] <=> Succinate [cytosol]

22. t_H2S
   H2S [boundary] <=> H2S [cytosol]

23. t_Fe2
   Fe2+ [boundary] <=> Fe2+ [cytosol]

24. t_fe3
   fe3 [boundary] <=> fe3 [cytosol]

25. t_Acetaldehyde
   Acetaldehyde [boundary] <=> Acetaldehyde [cytosol]

26. t_Adenosine
   Adenosine [boundary] <=> Adenosine [cytosol]

27. t_AMP
   AMP [boundary] <=> AMP [cytosol]

28. t_Amylotriose
   Amylotriose [boundary] <=> Amylotriose [cytosol]

29. t_BIOT
   BIOT [boundary] <=> BIOT [cytosol]

30. t_Choline
   Choline [boundary] <=> Choline [cytosol]

31. t_Cytidine
   Cytidine [boundary] <=> Cytidine [cytosol]

32. t_Cytosine
   Cytosine [boundary] <=> Cytosine [cytosol]

33. t_DAlanine
   D-Alanine [boundary] <=> D-Alanine [cytosol]

34. t_Deoxyadenosine
   Deoxyadenosine [boundary] <=> Deoxyadenosine [cytosol]

35. t_Deoxycytidine
   Deoxycytidine [boundary] <=> Deoxycytidine [cytosol]

36. t_Deoxyguanosine
   Deoxyguanosine [boundary] <=> Deoxyguanosine [cytosol]

37. t_Deoxyinosine
   Deoxyinosine [boundary] <=> Deoxyinosine [cytosol]

38. t_Deoxyuridine
   Deoxyuridine [boundary] <=> Deoxyuridine [cytosol]

39. t_DRibose
   D-Ribose [boundary] <=> D-Ribose [cytosol]

40. t_DSerine
   D-Serine [boundary] <=> D-Serine [cytosol]

41. t_GLUM
   GLUM [boundary] <=> GLUM [cytosol]

42. t_Glycerol
   Glycerol [boundary] <=> Glycerol [cytosol]

43. t_GSH
   GSH [boundary] <=> GSH [cytosol]

44. t_Guanine
   Guanine [boundary] <=> Guanine [cytosol]

45. t_H2S2O3
   H2S2O3 [boundary] <=> H2S2O3 [cytosol]

46. t_Heme
   Heme [boundary] <=> Heme [cytosol]

47. t_Homocysteine
   Homocysteine [boundary] <=> Homocysteine [cytosol]

48. t_HYXN
   HYXN [boundary] <=> HYXN [cytosol]

49. t_Inosine
   Inosine [boundary] <=> Inosine [cytosol]

50. t_LACT
   LACT [boundary] <=> LACT [cytosol]

51. t_LAlanine
   L-Alanine [boundary] <=> L-Alanine [cytosol]

52. t_LArabinose
   L-Arabinose [boundary] <=> L-Arabinose [cytosol]

53. t_LArginine
   L-Arginine [boundary] <=> L-Arginine [cytosol]

54. t_LAsparagine
   L-Asparagine [boundary] <=> L-Asparagine [cytosol]

55. t_LAspartate
   L-Aspartate [boundary] <=> L-Aspartate [cytosol]

56. t_LCysteine
   L-Cysteine [boundary] <=> L-Cysteine [cytosol]

57. t_LGlutamate
   L-Glutamate [boundary] <=> L-Glutamate [cytosol]

58. t_LGlutamine
   L-Glutamine [boundary] <=> L-Glutamine [cytosol]

59. t_LHistidine
   L-Histidine [boundary] <=> L-Histidine [cytosol]

60. t_LInositol
   L-Inositol [boundary] <=> L-Inositol [cytosol]

61. t_LIsoleucine
   L-Isoleucine [boundary] <=> L-Isoleucine [cytosol]

62. t_LLeucine
   L-Leucine [boundary] <=> L-Leucine [cytosol]

63. t_LLysine
   L-Lysine [boundary] <=> L-Lysine [cytosol]

64. t_LMethionine
   L-Methionine [boundary] <=> L-Methionine [cytosol]

65. t_LPhenylalanine
   L-Phenylalanine [boundary] <=> L-Phenylalanine [cytosol]

66. t_LThreonine
   L-Threonine [boundary] <=> L-Threonine [cytosol]

67. t_LTryptophan
   L-Tryptophan [boundary] <=> L-Tryptophan [cytosol]

68. t_LTyrosine
   L-Tyrosine [boundary] <=> L-Tyrosine [cytosol]

69. t_LValine
   L-Valine [boundary] <=> L-Valine [cytosol]

70. t_Maltose
   Maltose [boundary] <=> Maltose [cytosol]

71. t_Niacin
   Niacin [boundary] <=> Niacin [cytosol]

72. t_Ornithine
   Ornithine [boundary] <=> Ornithine [cytosol]

73. t_PPi
   PPi [boundary] <=> PPi [cytosol]

74. t_XAN
   XAN [boundary] <=> XAN [cytosol]

75. t_5Deoxyadenosine
   5'-Deoxyadenosine [boundary] <=> 5'-Deoxyadenosine [cytosol]

76. t_Acetoacetate
   Acetoacetate [boundary] <=> Acetoacetate [cytosol]

77. t_BET
   BET [boundary] <=> BET [cytosol]

78. t_Calomide
   Calomide [boundary] <=> Calomide [cytosol]

79. t_Cbl
   Cbl [boundary] <=> Cbl [cytosol]

80. t_Citrate
   Citrate [boundary] <=> Citrate [cytosol]

81. t_CysGly
   Cys-Gly [boundary] <=> Cys-Gly [cytosol]

82. t_Dulcose
   Dulcose [boundary] <=> Dulcose [cytosol]

83. t_Glycine
   Glycine [boundary] <=> Glycine [cytosol]

84. t_Glycolaldehyde
   Glycolaldehyde [boundary] <=> Glycolaldehyde [cytosol]

85. t_LProline
   L-Proline [boundary] <=> L-Proline [cytosol]

86. t_Maltohexaose
   Maltohexaose [boundary] <=> Maltohexaose [cytosol]

87. t_Methanol
   Methanol [boundary] <=> Methanol [cytosol]

88. t_NAcetylDglucosamine
   N-Acetyl-D-glucosamine [boundary] <=> N-Acetyl-D-glucosamine [cytosol]

89. t_Putrescine
   Putrescine [boundary] <=> Putrescine [cytosol]

90. t_Pyridoxal
   Pyridoxal [boundary] <=> Pyridoxal [cytosol]

91. t_Riboflavin
   Riboflavin [boundary] <=> Riboflavin [cytosol]

92. t_Sorbitol
   Sorbitol [boundary] <=> Sorbitol [cytosol]

93. t_Spermidine
   Spermidine [boundary] <=> Spermidine [cytosol]

94. t_Sucrose
   Sucrose [boundary] <=> Sucrose [cytosol]

95. t_Taurine
   Taurine [boundary] <=> Taurine [cytosol]

96. t_Thiamin
   Thiamin [boundary] <=> Thiamin [cytosol]

97. t_Thyminose
   Thyminose [boundary] <=> Thyminose [cytosol]

98. t_Uracil
   Uracil [boundary] <=> Uracil [cytosol]

99. t_Uridine
   Uridine [boundary] <=> Uridine [cytosol]

100. t_Mn2+
   Mn2+ [boundary] <=> Mn2+ [cytosol]

101. t_Formaldehyde
   Formaldehyde [boundary] <=> Formaldehyde [cytosol]

102. t_Fumarate
   Fumarate [boundary] <=> Fumarate [cytosol]

103. t_Adenine
   Adenine [boundary] <=> Adenine [cytosol]

104. t_Nicotinamide
   Nicotinamide [boundary] <=> Nicotinamide [cytosol]

105. t_Co2+
   Co2+ [boundary] <=> Co2+ [cytosol]

106. t_D-Arabinose
   D-Arabinose [boundary] <=> D-Arabinose [cytosol]

107. t_D-Glutamate
   D-Glutamate [boundary] <=> D-Glutamate [cytosol]

108. t_Chorismate
   Chorismate [boundary] <=> Chorismate [cytosol]

109. t_Folate
   Folate [boundary] <=> Folate [cytosol]

110. t_N-Acetyl-D-mannosamine
   N-Acetyl-D-mannosamine [boundary] <=> N-Acetyl-D-mannosamine [cytosol]

111. t_Siroheme
   Siroheme [boundary] <=> Siroheme [cytosol]

112. t_Selenate
   Selenate [boundary] <=> Selenate [cytosol]

113. t_Menaquinone 7
   Menaquinone 7 [boundary] <=> Menaquinone 7 [cytosol]

114. NADH dehydrogenase (menaquinone-7 & 4 protons), EC 1.6.5.3
   NADH [cytosol] + 5 H+ [cytosol] + Menaquinone 7 [cytosol] => NAD [cytosol] + mql7 [cytosol] + 4 H+ [extracellularC]

115. Nitrite Reductase, EC 1.7.2.2
   3 mql7 [cytosol] + 2 H+ [extracellular] + Nitrite [extracellular] => 3 Menaquinone 7 [cytosol] + NH3 [extracellular] + 2 H2O [extracellular]

116. NADH dehydrogenase (Menaquinone 7 & 2 protons)
   NADH [cytosol] + 3 H+ [cytosol] + Menaquinone 7 [cytosol] => NAD [cytosol] + mql7 [cytosol] + 2 H+ [extracellularC]

117. cytochrome-c reductase (menaquinol 7: 3 protons), EC 1.10.2.2
   H+ [cytosol] + 2 Cytochrome c3+ [cytosol] + mql7 [cytosol] => 2 Cytochrome c2+ [cytosol] + Menaquinone 7 [cytosol] + 3 H+ [extracellularC]

118. t_2-Demethylmenaquinone 8
   2-Demethylmenaquinone 8 [boundary] <=> 2-Demethylmenaquinone 8 [cytosol]

119. NADH dehydrogenase (demethylmenaquinone-8 & 3 protons) (periplasm), EC 1.6.5.3
   NADH [cytosol] + 2-Demethylmenaquinone 8 [cytosol] + H+ [extracellularC] => NAD [cytosol] + 2-Demethylmenaquinol 8 [cytosol]

120. NADH dehydrogenase (demethylmenaquinone-8 & 2.8 protons), EC 1.6.5.3
   NADH [cytosol] + 3.8 H+ [cytosol] + 2-Demethylmenaquinone 8 [cytosol] => NAD [cytosol] + 2-Demethylmenaquinol 8 [cytosol] + 2.8 H+ [extracellularC]

121. t_Menaquinone 8
   Menaquinone 8 [boundary] <=> Menaquinone 8 [cytosol]

122. NADH dehydrogenase (menaquinone-8 & 3 protons) (periplasm), EC 1.6.5.3
   NADH [cytosol] + 4 H+ [cytosol] + Menaquinone 8 [cytosol] => NAD [cytosol] + Menaquinol 8 [cytosol] + 3 H+ [extracellularC]

123. NADH dehydrogenase (menaquinone-8 & 2 protons), EC 1.6.5.3
   NADH [cytosol] + 3 H+ [cytosol] + Menaquinone 8 [cytosol] => NAD [cytosol] + Menaquinol 8 [cytosol] + 2 H+ [extracellularC]

124. t_Ubiquinone-8
   Ubiquinone-8 [boundary] <=> Ubiquinone-8 [cytosol]

125. t_2-Oxobutyrate
   2-Oxobutyrate [boundary] <=> 2-Oxobutyrate [cytosol]

126. t_3MOP
   3MOP [boundary] <=> 3MOP [cytosol]

127. t_ABEE
   ABEE [boundary] <=> ABEE [cytosol]

128. t_Neu5Ac
   Neu5Ac [boundary] <=> Neu5Ac [cytosol]

129. t_Glycerol-3-phosphate
   Glycerol-3-phosphate [boundary] <=> Glycerol-3-phosphate [cytosol]

130. t_H+
   H+ [boundary] <=> H+ [cytosol]

131. t_indol
   indol [boundary] <=> indol [cytosol]

132. t_Nicotinamide ribonucleotide
   Nicotinamide ribonucleotide [boundary] <=> Nicotinamide ribonucleotide [cytosol]

133. t_PAN
   PAN [boundary] <=> PAN [cytosol]

134. t_Pyridoxal phosphate
   Pyridoxal phosphate [boundary] <=> Pyridoxal phosphate [cytosol]

135. t_Zn2+
   Zn2+ [boundary] <=> Zn2+ [cytosol]

136. t_1,2-Diacyl-sn-glycerol dioctadecanoyl
   1,2-Diacyl-sn-glycerol dioctadecanoyl [boundary] <=> 1,2-Diacyl-sn-glycerol dioctadecanoyl [cytosol]

137. t_meso-2,6-Diaminopimelate
   meso-2,6-Diaminopimelate [boundary] <=> meso-2,6-Diaminopimelate [cytosol]

138. t_L-Serine
   L-Serine [boundary] <=> L-Serine [cytosol]

139. t_D-Fructose
   D-Fructose [boundary] <=> D-Fructose [cytosol]

140. t_D-Mannose
   D-Mannose [boundary] <=> D-Mannose [cytosol]

141. t_Cholesterol
   Cholesterol [boundary] <=> Cholesterol [cytosol]

142. t_D-Mannitol
   D-Mannitol [boundary] <=> D-Mannitol [cytosol]

143. t_beta D-Galactose
   beta D-Galactose [boundary] <=> beta D-Galactose [cytosol]

144. t_L-Fucose
   L-Fucose [boundary] <=> L-Fucose [cytosol]

145. t_Arabinan
   Arabinan [boundary] <=> Arabinan [cytosol]

146. t_Starch
   Starch [boundary] <=> Starch [cytosol]

147. t_octanoate
   octanoate [boundary] <=> octanoate [cytosol]

148. t_Melibiose
   Melibiose [boundary] <=> Melibiose [cytosol]

149. t_Amylose
   Amylose [boundary] <=> Amylose [cytosol]

150. t_Raffinose_Melitose
   Melitose [boundary] <=> Melitose [cytosol]

151. t_Isovaleric_acid
   Isovaleric acid [boundary] <=> Isovaleric acid [cytosol]

152. t_H2O2
   H2O2 [boundary] <=> H2O2 [cytosol]

153. NADH dehydrogenase (ubiquinone-8 & 3 protons) (periplasm), EC 1.6.5.3
   NADH [cytosol] + 4 H+ [cytosol] + Ubiquinone-8 [cytosol] => NAD [cytosol] + Ubiquinol-8 [cytosol] + 3 H+ [extracellularC]

154. NADH:ubiquinone oxidoreductase, EC 1.6.5.3, 1.6.99.3
   QH2 [cytosol] => Q [cytosol] + 2 H+ [extracellularC]

155. NADH dehydrogenase (ubiquinone-8 & 4 protons), EC 1.6.5.3
   NADH [cytosol] + 5 H+ [cytosol] + Ubiquinone-8 [cytosol] => NAD [cytosol] + Ubiquinol-8 [cytosol] + 4 H+ [extracellularC]

156. NADH dehydrogenase (ubiquinone-8 & 3.5 protons), EC 1.6.5.3
   NADH [cytosol] + 4.5 H+ [cytosol] + Ubiquinone-8 [cytosol] => NAD [cytosol] + Ubiquinol-8 [cytosol] + 3.5 H+ [extracellularC]

157. t_Sulfite
   Sulfite [boundary] <=> Sulfite [cytosol]

158. ubiquinol-6 cytochrome c reductase
   1.5 H+ [cytosol] + 2 Cytochrome c3+ [cytosol] + Ubiquinol-6 [cytosol] => 2 Cytochrome c2+ [cytosol] + Ubiquinone-6 [cytosol] + 3.5 H+ [extracellularC]

159. Nitrite Reductase, EC 1.7.2.2
   3 methymenaquinol 7 [cytosol] + 2 H+ [extracellular] + Nitrite [extracellular] => 3 methylmenaquinone 7 [cytosol] + NH3 [extracellular] + 2 H2O [extracellular]

160. NADH dehydrogenase (methylmenaquinone-7 & 4 protons), EC 1.6.5.3
   NADH [cytosol] + 5 H+ [cytosol] + methylmenaquinone 7 [cytosol] => NAD [cytosol] + methymenaquinol 7 [cytosol] + 4 H+ [extracellularC]

Subsystem: Transport